A KEGG organism pathway
Organism: Bradyrhizobium xenonodulans (Prokaryotes > Bacteria > Alphaproteobacteria > Bradyrhizobium)
Genes are placed on KEGG's reference pathway by orthology. The organism may not use every step.
Only part of this genome's gene assignments is listed here.

## Reactions
* Anthranilate => Anthraniloyl-CoA. ATP + Anthranilate + CoA <=> AMP + Diphosphate + Anthraniloyl-CoA (R00982, EC 6.2.1.32). Catalysed by 2-aminobenzoate-CoA ligase: I3J27_26360.
* Benzoyl phosphate => Benzoate. Benzoyl phosphate + H2O <=> Benzoate + Orthophosphate (R01421, EC 3.6.1.7). Catalysed by acylphosphatase: I3J27_22535.
* 4-Hydroxybenzoate => 4-Hydroxybenzoyl-CoA. ATP + 4-Hydroxybenzoate + CoA <=> AMP + Diphosphate + 4-Hydroxybenzoyl-CoA (R01300, EC 6.2.1.27). Catalysed by 4-hydroxybenzoate-CoA ligase: I3J27_37575.
* Benzoate => Benzoyl-CoA. ATP + Benzoate + CoA <=> AMP + Diphosphate + Benzoyl-CoA (R01422, EC 6.2.1.25). Catalysed by 4-hydroxybenzoate-CoA ligase: I3J27_37575.
* (S)-Mandelate <=> (R)-Mandelate (R03791, EC 5.1.2.2). Catalysed by mandelate racemase: I3J27_05255.
* 4-Hydroxyphenylglyoxylate => 4-Hydroxybenzaldehyde. 4-Hydroxyphenylglyoxylate <=> 4-Hydroxybenzaldehyde + CO2 (R02672, EC 4.1.1.7). Catalysed by benzoylformate decarboxylase: mdlC (I3J27_06585).
* alpha-Oxo-benzeneacetic acid => Benzaldehyde. alpha-Oxo-benzeneacetic acid <=> Benzaldehyde + CO2 (R01764, EC 4.1.1.7). Catalysed by benzoylformate decarboxylase: mdlC.
* Crotonoyl-CoA => (S)-3-Hydroxybutanoyl-CoA. (S)-3-Hydroxybutanoyl-CoA <=> Crotonoyl-CoA + H2O (R03026, EC 4.2.1.17). Catalysed by enoyl-CoA hydratase: I3J27_11535.
* Benzonitrile => Benzoate. Benzonitrile + 2 H2O <=> Benzoate + Ammonia (R05591, EC 3.5.5.1). Catalysed by nitrilase: I3J27_13605.
* Benzonitrile => Benzamide. Benzonitrile + H2O <=> Benzamide (R05596, EC 4.2.1.84). Catalysed by nitrile hydratase subunit alpha: nthA (I3J27_18935); nitrile hydratase subunit beta: nthB (I3J27_18930).
* Benzamide => Benzoate. Benzamide + H2O <=> Benzoate + Ammonia (R05590, EC 3.5.1.4). Catalysed by amidase: I3J27_02835, I3J27_12580.
* 2-Pyrone-4,6-dicarboxylate => (1E)-4-Oxobut-1-ene-1,2,4-tricarboxylate. 2-Pyrone-4,6-dicarboxylate + H2O <=> (1E)-4-Oxobut-1-ene-1,2,4-tricarboxylate (R04277, EC 3.1.1.57). Catalysed by 2-pyrone-4,6-dicarboxylate lactonase: I3J27_15270, I3J27_15275, I3J27_36535.
* 3-Hydroxy-5-oxohexanoate => 3-Hydroxy-5-oxohexanoyl-CoA. 3-Hydroxy-5-oxohexanoate + Acetyl-CoA <=> 3-Hydroxy-5-oxohexanoyl-CoA + Acetate (R07832, EC 2.8.3.8). Catalysed by acetate CoA/acetoacetate CoA-transferase alpha subunit: I3J27_19250; acetate CoA/acetoacetate CoA-transferase beta subunit: I3J27_19255.

The pathway described above: Aminobenzoate degradation - Bradyrhizobium xenonodulans
KEGG pathway bxn00627
Class: Metabolism > Xenobiotics biodegradation and metabolism
